Pyruvate fermentation in Commensalibacter intestini

Class: Fermentation. Proteins placed by automatic annotation (unreviewed entries).

Sub-pathway: formate from pyruvate
Step 1 of 1: formate C-acetyltransferase (EC 2.3.1.54). Genes: HK18_10770 (A0A251ZTN2)
  formate + acetyl-CoA = pyruvate + CoA [RHEA:11844]
